Regulon: F775_27077 targets
Species: Aegilops tauschii
Database: PlantRegMap
Method: promoter scan with the factor's binding motif, no further support

Genes with the motif in their promoter (912):
F775_18541, F775_01373, F775_16621, F775_29743, F775_09921, EPlATAG00000000661, F775_20320, F775_20339, F775_30803, F775_10624, F775_15044, F775_11037, EPlATAG00000002453, F775_19654, F775_20727, F775_42365, F775_17139, F775_06274, F775_19802, F775_16739, F775_29233, F775_19690, F775_04631, F775_12188, F775_08231,
F775_29321, F775_27949, EPlATAG00000002273, F775_18325, F775_07420, F775_15920, F775_44033, F775_03331, F775_00434, F775_17049, F775_24353, F775_07515, F775_02109, EPlATAG00000003014, F775_22424, F775_12310, F775_24377, F775_15929, F775_19144, F775_52231, F775_16847, F775_21414, F775_25138, F775_15093, F775_15157,
F775_32327, F775_28583, F775_30660, F775_19916, F775_17922, F775_31336, F775_25317, F775_22099, F775_42661, F775_28796, F775_15177, F775_10999, F775_02448, F775_30269, F775_18506, F775_25438, F775_31806, F775_25291, F775_26106, F775_11766, F775_03871, F775_17744, F775_11849, F775_03442, F775_02073,
F775_27549, F775_10782, F775_06457, F775_00957, F775_14413, F775_30877, F775_23802, F775_04608, F775_20458, F775_12267, F775_09087, EPlATAG00000002691, F775_12075, F775_24364, EPlATAG00000002935, F775_06959, EPlATAG00000002704, EPlATAG00000002621, F775_43737, F775_32372, F775_02094, F775_28022, F775_30523, F775_52343, F775_28587,
F775_01098, F775_25844, F775_09218, F775_22551, F775_29538, EPlATAG00000001363, F775_44041, F775_10656, F775_04438, F775_29559, EPlATAG00000001445, EPlATAG00000002227, EPlATAG00000002816, F775_23829, F775_28099, F775_29357, F775_19091, F775_43129, F775_26229, F775_25263, F775_22236, F775_43475, EPlATAG00000002953, EPlATAG00000000117, F775_09274,
F775_29327, F775_26291, F775_07308, F775_28482, F775_04461, F775_30176, F775_23864, F775_27734, F775_52066, F775_27832, EPlATAG00000000226, F775_10164, F775_05532, F775_43304, F775_07776, F775_00925, F775_43055, F775_18281, F775_06846, F775_13118, F775_19918, EPlATAG00000002282, EPlATAG00000002088, F775_09101, F775_14912,
F775_26207, F775_27973, F775_14157, F775_23014, F775_14966, F775_43955, F775_11133, F775_13991, F775_09833, EPlATAG00000002579, F775_27857, F775_28117, F775_28213, F775_17967, F775_22357, F775_04653, EPlATAG00000010051, F775_20896, F775_28531, F775_25785, F775_18545, F775_30402, F775_29033, F775_02044, F775_07108,
F775_22850, F775_23558, F775_02104, F775_10836, F775_32854, F775_04039, F775_27775, F775_43418, F775_24600, F775_08438, F775_26230, F775_30810, F775_14696, F775_15633, F775_33139, F775_23312, F775_00291, F775_18588, F775_32577, EPlATAG00000000883, F775_06030, F775_04251, F775_43569, F775_23612, EPlATAG00000000370,
F775_27077, F775_13310, F775_11818, F775_08314, EPlATAG00000000239, F775_22829, F775_32224, F775_28635, F775_13546, F775_08046, F775_26000, F775_10686, F775_30569, F775_04045, F775_30837, F775_00159, F775_26417, F775_06136, F775_31028, F775_23577, F775_29468, F775_06681, F775_18518, F775_08508, F775_28026,
F775_24292, F775_23672, F775_05109, F775_02782, F775_22925, F775_24311, EPlATAG00000001065, EPlATAG00000003083, F775_10747, F775_08085, F775_00506, F775_52587, F775_16507, F775_14976, F775_28292, F775_43353, F775_07325, F775_30650, F775_19735, F775_03868, F775_16270, F775_52192, EPlATAG00000002202, F775_12261, F775_16340,
F775_07122, F775_01951, F775_04603, F775_26696, F775_15987, F775_30924, F775_21548, F775_43072, F775_08020, F775_25482, F775_00660, F775_15619, F775_32593, F775_25650, F775_09620, F775_28817, F775_20290, F775_15978, F775_11309, F775_16408, F775_28147, F775_13420, F775_19888, EPlATAG00000000721, F775_21805,
F775_31474, F775_14495, F775_21882, F775_25608, F775_01374, F775_42999, F775_00785, F775_12174, F775_10016, F775_10905, F775_05055, F775_08846, F775_21589, F775_27740, F775_08453, F775_10733, F775_43838, F775_11508, F775_06126, F775_14483, EPlATAG00000002171, F775_25573, EPlATAG00000000789, F775_21737, F775_20109,
EPlATAG00000002919, F775_29850, F775_23655, F775_03754, F775_04182, F775_26709, F775_13148, EPlATAG00000002848, F775_22333, F775_07303, F775_12505, F775_18658, EPlATAG00000001109, F775_27956, F775_25084, F775_29657, F775_04485, F775_10694, F775_10800, F775_42825, F775_18481, F775_22598, F775_04730, F775_02459, F775_04510,
EPlATAG00000002502, F775_19780, F775_18046, F775_21186, F775_26786, F775_10549, F775_04246, F775_08026, F775_30544, F775_27381, F775_14032, F775_33180, F775_14516, F775_12611, F775_22477, F775_43446, F775_23756, EPlATAG00000000651, F775_27004, F775_15941, F775_13326, F775_05038, F775_33224, F775_01096, F775_16745,
F775_28257, F775_13478, F775_09739, F775_08541, F775_25252, EPlATAG00000000192, F775_21173, F775_22046, F775_43588, F775_02100, F775_31715, F775_01927, F775_04023, F775_19739, EPlATAG00000002181, F775_24589, F775_32228, F775_28094, F775_00414, F775_10793, F775_28692, F775_01663, F775_06933, F775_17944, F775_32566,
F775_09930, F775_06669, F775_01697, F775_20070, F775_15143, F775_04875, F775_27239, F775_25105, F775_29437, EPlATAG00000010004, F775_02487, F775_07568, F775_28198, F775_28394, F775_25838, F775_24722, F775_28881, F775_33096, F775_27140, F775_31262, F775_09119, F775_11028, F775_33128, F775_03787, F775_08307,
F775_42278, F775_06001, F775_14066, F775_31665, F775_04220, F775_00499, F775_15478, F775_20624, F775_26396, F775_42849, EPlATAG00000010015, F775_12076, EPlATAG00000001834, F775_10581, F775_00578, F775_31241, F775_02418, EPlATAG00000001870, F775_06138, F775_09328, F775_10083, F775_24403, F775_02247, F775_03948, F775_01944,
F775_13590, F775_02585, F775_12464, F775_14671, EPlATAG00000001482, F775_01399, F775_03914, F775_18126, F775_43117, F775_27082, F775_23652, F775_25264, F775_01667, F775_18005, F775_33101, F775_31361, F775_05391, F775_09421, F775_20859, F775_11096, F775_11176, F775_14905, F775_44068, F775_20829, F775_29135,
F775_14479, F775_27724, EPlATAG00000001113, EPlATAG00000010020, F775_15642, F775_14047, F775_26890, F775_21247, F775_13405, F775_43371, F775_19473, F775_24086, F775_09665, F775_10684, F775_23039, EPlATAG00000000632, F775_06167, F775_09304, F775_22151, F775_43733, F775_23745, EPlATAG00000001082, F775_20198, EPlATAG00000001330, F775_42984,
F775_03702, F775_24668, F775_16792, F775_12079, EPlATAG00000000774, F775_14543, F775_28240, F775_25570, F775_24940, F775_16293, F775_11290, EPlATAG00000003086, F775_31645, F775_05782, EPlATAG00000000730, F775_43520, F775_16176, F775_04966, F775_23902, F775_21690, F775_26089, F775_27938, EPlATAG00000000234, F775_01460, EPlATAG00000001738,
F775_18508, F775_25069, F775_21244, F775_29114, F775_10392, F775_02402, EPlATAG00000003081, F775_15904, F775_29486, F775_13481, F775_22227, F775_01623, F775_22919, F775_11410, F775_33103, F775_00388, F775_14216, F775_06371, F775_10029, F775_09141, F775_22764, F775_02621, F775_19388, F775_21992, F775_12780,
EPlATAG00000001291, F775_18377, F775_14122, F775_25853, F775_15420, F775_00622, F775_22678, F775_28655, F775_07043, F775_05657, F775_16238, F775_19835, EPlATAG00000001154, F775_29164, F775_18766, F775_11331, F775_23727, F775_11526, F775_23196, F775_14844, F775_19632, F775_17594, F775_00295, F775_19341, F775_22484,
F775_17462, F775_09065, EPlATAG00000000052, F775_43718, F775_18368, F775_00049, F775_26711, EPlATAG00000000570, F775_06521, F775_20609, F775_32635, F775_03592, F775_06112, EPlATAG00000010054, EPlATAG00000010064, F775_17596, F775_12012, F775_01349, F775_17290, F775_17702, F775_29491, F775_21795, EPlATAG00000000194, F775_31403, F775_11453,
EPlATAG00000002535, F775_18913, F775_15241, F775_01631, F775_19502, EPlATAG00000000860, F775_05426, F775_00274, F775_29181, F775_32232, F775_17396, F775_18318, F775_22398, F775_04756, F775_12034, F775_28484, F775_42474, F775_31726, F775_26489, F775_42529, F775_30790, EPlATAG00000010092, F775_18947, F775_30062, F775_07754,
EPlATAG00000000494, EPlATAG00000000926, F775_29011, F775_04114, F775_19966, EPlATAG00000001552, F775_04062, F775_08125, F775_19965, F775_11362, F775_33113, F775_23340, F775_12085, F775_23925, F775_27830, F775_08254, F775_20831, EPlATAG00000002272, F775_42923, F775_00693, F775_10475, F775_10143, F775_26964, F775_03394, F775_26459,
F775_00809, F775_31062, F775_16966, F775_43622, F775_15196, F775_08346, F775_03157, F775_42821, F775_08958, F775_26391, F775_16351, F775_28666, F775_43215, F775_23807, F775_16139, F775_52443, F775_43732, F775_07179, F775_02807, F775_11997, F775_12033, F775_26842, F775_12098, F775_28221, F775_11087,
EPlATAG00000000954, F775_06871, F775_21263, F775_05162, F775_31172, F775_24235, F775_14508, F775_21335, EPlATAG00000002240, F775_16138, F775_22768, F775_28465, F775_25532, F775_31814, F775_25616, F775_20257, F775_07846, F775_25792, F775_25448, F775_19365, F775_14985, F775_07298, F775_27298, F775_10768, F775_16161,
F775_23446, EPlATAG00000001754, F775_30487, F775_06447, F775_42509, F775_29884, F775_10584, F775_10173, F775_26914, F775_30652, F775_33249, F775_01441, F775_22377, F775_52204, F775_18834, F775_11595, F775_28072, F775_02818, F775_31479, F775_10558, F775_31440, F775_11440, F775_03124, EPlATAG00000002526, F775_06270,
F775_20066, EPlATAG00000002366, F775_12851, F775_52708, F775_05439, F775_26493, F775_02303, F775_43269, F775_43046, F775_52045, F775_27396, F775_44072, F775_16370, F775_32884, F775_05425, F775_21182, EPlATAG00000000961, F775_02289, F775_13922, F775_22872, EPlATAG00000000554, F775_18471, F775_13231, F775_10011, F775_00022,
F775_04078, F775_25563, F775_11300, F775_32941, F775_31232, F775_20481, F775_13849, F775_14440, F775_30732, F775_27221, F775_14754, F775_23108, F775_23697, F775_22762, F775_07218, F775_11905, EPlATAG00000001075, F775_20824, F775_31503, F775_24000, F775_32144, F775_10545, F775_27811, F775_12446, F775_15333,
F775_24263, F775_10346, F775_09069, F775_05940, F775_15895, F775_07640, F775_24317, F775_11547, F775_06696, F775_10067, EPlATAG00000000205, F775_28971, F775_09149, F775_29008, F775_27975, F775_24966, F775_07918, F775_02649, F775_14065, F775_05401, F775_25185, F775_19670, F775_42933, F775_20237, F775_11641,
F775_20938, F775_19621, F775_42311, EPlATAG00000001972, F775_30442, F775_04671, EPlATAG00000002336, F775_52198, EPlATAG00000002489, F775_09031, F775_06312, F775_33046, F775_43483, F775_23389, F775_18789, F775_14262, F775_15890, F775_21481, F775_04568, F775_14535, F775_43627, F775_08817, F775_27966, F775_42775, EPlATAG00000002695,
F775_43679, F775_15800, F775_32431, F775_18538, F775_52566, F775_06318, F775_25722, F775_00941, F775_06912, F775_21236, F775_11995, F775_06986, F775_08436, F775_22834, F775_32165, F775_30204, EPlATAG00000001202, F775_00590, F775_21153, F775_42980, F775_14934, F775_42318, F775_25821, F775_14372, F775_21245,
F775_18849, F775_16412, F775_04542, F775_23365, F775_03641, F775_29463, F775_52251, F775_31869, F775_42922, F775_08246, F775_00504, F775_28357, F775_20329, F775_12653, F775_07713, F775_20755, F775_15149, F775_19846, F775_05183, F775_33002, F775_29381, F775_24408, F775_21496, F775_14459, F775_10227,
F775_29223, F775_52109, F775_15419, F775_24026, F775_09039, F775_32717, F775_19704, F775_09793, F775_08476, EPlATAG00000000421, F775_05892, F775_27252, F775_13336, F775_26589, F775_31637, F775_00652, F775_01252, F775_11787, F775_20404, F775_20592, F775_05597, F775_31711, EPlATAG00000000281, F775_01493, F775_26168,
F775_26325, F775_29141, F775_30060, EPlATAG00000000584, F775_14435, F775_21081, F775_30801, F775_12629, F775_03347, F775_52632, F775_44037, F775_24195, F775_19942, F775_16218, F775_27716, F775_19130, F775_11857, F775_21873, F775_18234, EPlATAG00000002940, F775_03084, F775_09307, F775_31887, F775_25979, F775_24620,
F775_15435, F775_33150, F775_14560, EPlATAG00000003012, F775_14170, F775_08425, F775_00387, F775_28994, F775_14118, F775_11068, F775_52266, F775_11978
